L-tryptophan degradation VI (via tryptamine)

Organism: Ricinus communis
Source: CastorbeanCyc enzyme list, placed on PMN pathways by enzyme name (computationally predicted pathway/genome database)

Identifier: PWY-3181
Pathway class: Alkaloid Biosynthesis; Nitrogen-Containing Secondary Compound Biosynthesis; L-tryptophan Degradation
Linked pathways: tryptamine -> tryptamine + secologanin <=> 3-α(S)-strictosidine + H2O
Evidence in the reference record: experimental
References: PMID 4036551

Summary (from the reference record of this pathway):
Tryptamine is an important molecule in eukaryotes. In mammals, tryptamine is an endogenous neuroactive metabolite of tryptophan, with behavioral, physiological and pharmacological effects [PMID 8098507]. In plants, tryptamine is a merging point of primary and secondary metabolism. Tryptamine, which is derived from tryptophan by the action of tryptophan decarboxylase, provides the indole unit of monoterpenoid-indole and derived alkaloids, many of which are psychoactive [PMID 8868227, 9490777]. Tryptophan decarboxylase has been cloned from Catharanthus roseus, and overexpressed in Nicotiana tabacum; it resulted in high tryptamine levels, and resistance to whitefly [PMID 12228625]. The pathway is widely spread in plants and fungi [PMID 8868227], but little information is available about tryptamine in bacterial metabolism. Mitoma and Udenfriend [PMID 14423022] have demonstrated that strains of Streptococcus faecalis possess tryptophan decarboxylase activity, transforming tryptophan to tryptamine. However, since their enzyme preparation also had tyrosine and phenylalanine decarboxylase activity, and taking into account the very high Km that enzyme had for tryptophan (13 mM), they were not sure whether tryptophan decarboxylation in that organism was a result of a distinct enzyme or an activity of aromatic L-amino acid decarboxylase (EC 4.1.1.28). Perley and Stowe [PMID 4960870] demonstrated production of tryptamine from tryptophan by Bacillus cereus strain KVT. The enzyme required pyridoxal phosphate as a cofactor, and had an optimum pH of 8.0. Buki et al [PMID 4036551] isolated and partially purified a tryptophan decarboxylase from another Bacillus strain. Nakazawa et al detected an aromatic L-amino acid decarboxylase in several bacterial species, which was highly active against tryptophan, forming tryptamine [PMID 4441405]. The highest activity was detected in several Micrococcus species. The carboxylase was produced constitutively, but was repressed by high concentrations of tryptamine. It has been suggested that the soil bacterium Azospirillum brasilense, which lives in association with the roots of grasses and cereals, possesses a pathway for the production of IAA from tryptophan via tryptamine [PMID 11129057]. The organism was able to convert tryptamine, which was added to the growth medium, to IAA, but no enzyme has been identified.

Reaction steps:
1. L-tryptophan + H+ => tryptamine + CO2 (EC 4.1.1.28, 4.1.1.105; AROMATIC-L-AMINO-ACID-DECARBOXYLASE-RXN)
   enzyme: L-tryptophan decarboxylase, encoded by 28725.T000001
2. tryptamine + H2O + dioxygen => ammonium + (indol-3-yl)acetaldehyde + hydrogen peroxide (EC 1.4.3.4; RXN-1401)
   no enzyme is linked to this step in the database
3. (indol-3-yl)acetaldehyde + dioxygen + H2O => H+ + (indol-3-yl)acetate + hydrogen peroxide (EC 1.2.3.7; INDOLE-3-ACETALDEHYDE-OXIDASE-RXN)
   enzyme: (indol-3-yl)acetaldehyde:oxygen oxidoreductase, encoded by 29854.T000001, 29854.T000010

Genes (3): 28725.T000001, 29854.T000001, 29854.T000010
